L-threonine degradation via propanoate pathway in Ruminococcus bromii

Class: Amino-acid degradation. Proteins placed by automatic annotation (unreviewed entries).

Sub-pathway: propanoate from L-threonine
Step 1 of 4: threonine ammonia-lyase (EC 4.3.1.19). Genes: tdcB (RBATCC27255_00495, A0A2N0UZ66)
  L-threonine = 2-oxobutanoate + NH4(+) [RHEA:22108]
